Pathway: beta-Lactam resistance - Mammaliicoccus vitulinus
KEGG pathway mvt01501
Organism: Mammaliicoccus vitulinus (Prokaryotes > Bacteria > Bacilli > Mammaliicoccus)
Derived from the reference map by orthology, which does not show that the pathway is active here.
Class: Human Diseases > Drug resistance: antimicrobial

The beta-lactam antibiotics are the most widely used group of antibiotics, which exert their effect by interfering with the structural crosslinking of peptidoglycans in bacterial cell walls. Over the past decades, a rapid increase in the number of beta-lactam-resistant clinical isolates is observed. Bacterial resistance to beta-lactam antibiotics can be achieved by any of the following strategies: producing inactivating enzymes called beta-lactamases, altering the beta-lactam targets of penicillin-binding proteins (PBPs), reducing transport of beta-lactams into the periplasmic space via changes in porins, and using the mechanisms for exclusion of beta-lactams by way of efflux pumps. Resistance may result from intrinsic properties of organisms, through gene mutations, and through plasmid- and transposon-specified genes.

Interactions and regulation (reference wiring, genes placed by orthology):
  Key: -> activation, -| inhibition, => induced expression, =| repressed expression, --- binding, -+- dissociation, ..> indirect effect, -/- lost interaction, ... state change.
  I6J10_11440 [penP] -| beta-Lactam antibiotics
  beta-Lactam antibiotics -| I6J10_03030 [pbpA]; I6J10_04680 [mrcA]; I6J10_06160 [pbp1b]; I6J10_05240 [pbp3]; I6J10_09435 [abcA]
  beta-Lactam antibiotics -> I6J10_02005 [oppA] group (I6J10_02005 [oppA], I6J10_02010 [oppA], I6J10_02015 [oppA], I6J10_02020 [oppA], I6J10_01985 [oppB], I6J10_01990 [oppC], I6J10_01995 [oppD], I6J10_02000 [oppF]) (indirect effect)

Genes:
  I6J10_02005: peptide ABC transporter substrate-binding protein [K15580]
  I6J10_02010: peptide ABC transporter substrate-binding protein [K15580]
  I6J10_02015: peptide ABC transporter substrate-binding protein [K15580]
  I6J10_02020: peptide ABC transporter substrate-binding protein [K15580]
  I6J10_01985: ABC transporter permease [K15581]
  I6J10_01990: ABC transporter permease [K15582]
  I6J10_01995: ABC transporter ATP-binding protein [K15583]
  I6J10_02000: ATP-binding cassette domain-containing protein [K10823]
  I6J10_11440: serine hydrolase [K17836; EC 3.5.2.6]
  I6J10_09435: ABC transporter ATP-binding protein [K18104; EC 7.6.2.2]
  I6J10_03030: penicillin-binding protein [K12552; EC 3.4.-.-]
  I6J10_05240: penicillin-binding protein 2 [K12553; EC 3.4.-.-]
  I6J10_04680: penicillin-binding protein [K05366; EC 2.4.99.28, 3.4.16.4]
  I6J10_06160: penicillin-binding protein [K03693]
